One subsystem of Path2Models BMID000000141820, a genome-scale metabolic model of Azospirillum sp. (strain B510): 30 reactions and 54 genes.
The model assigns no subsystems; reactions are grouped by the KEGG pathway of their KEGG reaction, so a group may be only a fragment of its pathway. Arrows are two-way because the pipeline did not curate directions.

1. D-fructose-1,6-bisphosphate D-glyceraldehyde-3-phosphate-lyase (glycerone-phosphate-forming), EC 4.1.2.13
   D-fructofuranose 1,6-bisphosphate(4-) <=> D-glyceraldehyde 3-phosphate + glycerone phosphate  (intracellular)
   Genes: AZL_009650 or MetaCyc_GBYD_982_MONOMER
   KEGG R01068, R01070

2. 2-dehydro-3-deoxy-D-gluconate-6-phosphate D-glyceraldehyde-3-phosphate-lyase, EC 4.1.2.-, 4.1.2.14
   pyruvate + D-glyceraldehyde 3-phosphate <=> 2-dehydro-3-deoxy-6-phosphonato-D-gluconate(3-)  (intracellular)
   Genes: AZL_e04020 or MetaCyc_GBYD_6221_MONOMER
   KEGG R05605

3. ATP:2-dehydro-3-deoxy-D-gluconate 6-phosphotransferase, EC 2.7.1.45
   H(+) + 2-dehydro-3-deoxy-6-phosphonato-D-gluconate(3-) + ADP <=> ATP + 2-dehydro-3-deoxy-D-gluconate  (intracellular)
   Genes: AZL_d01340 or MetaCyc_GBYD_5416_MONOMER
   KEGG R01541

4. 6-Phospho-D-gluconate hydro-lyase(2-dehydro-3-deoxy-6-phospho-D-gluconate-forming), EC 4.2.1.12
   H2O + 2-dehydro-3-deoxy-6-phosphonato-D-gluconate(3-) <=> 6-phosphonatooxy-D-gluconate  (intracellular)
   Genes: AZL_a09920 or MetaCyc_GBYD_3967_MONOMER
   KEGG R02036

5. ATP:D-Gluconate 6-phosphotransferase, EC 2.7.1.12
   H(+) + 6-phosphonatooxy-D-gluconate + ADP <=> ATP + D-gluconate  (intracellular)
   Genes: AZL_b00250 or AZL_d00380 or MetaCyc_GBYD_5320_MONOMER or MetaCyc_GBYD_4133_MONOMER
   KEGG R01737

6. D-Glucono-1,5-lactone lactonohydrolase, EC 3.1.1.17
   H2O + D-glucono-1,5-lactone <=> H(+) + D-gluconate  (intracellular)
   Genes: AZL_a09340 or MetaCyc_GBYD_6183_MONOMER or MetaCyc_GBYD_5119_MONOMER or MetaCyc_GBYD_3904_MONOMER
   KEGG R01519

7. D-gluconate:NADP+ 2-oxidoreductase, EC 1.1.1.215
   H(+) + 2-dehydro-D-gluconate + NADPH <=> D-gluconate + NADP(+)  (intracellular)
   Genes: MetaCyc_GBYD_1897_MONOMER
   KEGG R01739

8. D-glucose-6-phosphate:NADP+ 1-oxidoreductase, EC 1.1.1.49
   H(+) + 6-O-phosphono-D-glucono-1,5-lactone + NADPH <=> NADP(+) + beta-D-glucose 6-phosphate(2-)  (intracellular)
   Genes: AZL_a09910 or MetaCyc_GBYD_3966_MONOMER
   KEGG R00835, R02736

9. alpha-D-Glucose 6-phosphate ketol-isomerase, EC 5.1.3.15, 5.3.1.9
   alpha-D-glucose 6-phosphate(2-) <=> beta-D-glucose 6-phosphate(2-)  (intracellular)
   Genes: AZL_007010
   KEGG R02739

10. D-glyceraldehyde 3-phosphate:NADP+ oxidoreductase, EC 1.2.1.9
   H2O + NADP(+) + D-glyceraldehyde 3-phosphate <=> 2 H(+) + 3-phospho-D-glycerate + NADPH  (intracellular)
   Genes: AZL_b04690
   KEGG R01058

11. 6-phospho-D-gluconate:NADP+ 2-oxidoreductase, EC 1.1.1.43
   H(+) + 6-phospho-2-dehydro-D-gluconate(3-) + NADPH <=> 6-phosphonatooxy-D-gluconate + NADP(+)  (intracellular)
   Genes: MetaCyc_GBYD_5036_MONOMER
   KEGG R02034

12. 2-deoxy-D-ribose-5-phosphate acetaldehyde-lyase (D-glyceraldehyde-3-phosphate-forming), EC 4.1.2.4
   D-glyceraldehyde 3-phosphate + acetaldehyde <=> 2-deoxy-D-ribofuranose 5-phosphate(2-)  (intracellular)
   Genes: AZL_a04150 or AZL_b05810 or MetaCyc_GBYD_4694_MONOMER or MetaCyc_GBYD_3370_MONOMER
   KEGG R01066

13. R02750, EC 2.7.1.15
   H(+) + 2-deoxy-D-ribofuranose 5-phosphate(2-) + ADP <=> ATP + Deoxyribose  (intracellular)
   Genes: AZL_b03490 or AZL_b05870
   KEGG R02750

14. 2-deoxy-D-ribose 1-phosphate 1,5-phosphomutase, EC 5.4.2.7
   2-deoxy-alpha-D-ribose 1-phosphate(2-) <=> 2-deoxy-D-ribofuranose 5-phosphate(2-)  (intracellular)
   KEGG R02749

15. Sedoheptulose-7-phosphate:D-glyceraldehyde-3-phosphate glycolaldehyde transferase, EC 2.2.1.1
   sedoheptulose 7-phosphate(2-) + D-glyceraldehyde 3-phosphate <=> D-xylulose 5-phosphate(2-) + D-ribose 5-phosphate  (intracellular)
   Genes: AZL_009720 or AZL_a04640 or AZL_a04650 or AZL_f00450 or AZL_f00460 or MetaCyc_GBYD_6280_MONOMER or MetaCyc_GBYD_3425_MONOMER or MetaCyc_GBYD_3426_MONOMER or MetaCyc_GBYD_989_MONOMER
   KEGG R01641

16. ATP:D-ribose-5-phosphate diphosphotransferase, EC 2.7.6.1
   H(+) + AMP + 5-phosphoribosyl diphosphate <=> ATP + D-ribose 5-phosphate  (intracellular)
   Genes: AZL_022350 or AZL_e01800 or MetaCyc_GBYD_5993_MONOMER or MetaCyc_GBYD_2273_MONOMER
   KEGG R01049

17. ATP:D-ribose 5-phosphotransferase, EC 2.7.1.15
   H(+) + ADP + D-ribose 5-phosphate <=> ATP + beta-D-ribose  (intracellular)
   Genes: AZL_b03490 or AZL_b05870
   KEGG R01051

18. D-ribose-5-phosphate aldose-ketose-isomerase, EC 5.3.1.20, 5.3.1.6
   D-ribulose 5-phosphate(2-) <=> D-ribose 5-phosphate  (intracellular)
   Genes: AZL_010080 or MetaCyc_GBYD_1025_MONOMER
   KEGG R01056

19. D-Ribulose-5-phosphate 3-epimerase, EC 5.1.3.1
   D-xylulose 5-phosphate(2-) <=> D-ribulose 5-phosphate(2-)  (intracellular)
   Genes: AZL_015270 or MetaCyc_GBYD_1553_MONOMER
   KEGG R01529

20. D-Fructose 6-phosphate:D-glyceraldehyde-3-phosphate glycolaldehyde transferase, EC 2.2.1.1
   D-xylulose 5-phosphate(2-) + D-erythrose 4-phosphate(2-) <=> D-glyceraldehyde 3-phosphate + beta-D-fructofuranose 6-phosphate(2-)  (intracellular)
   Genes: AZL_009720 or AZL_a04640 or AZL_a04650 or AZL_f00450 or AZL_f00460 or MetaCyc_GBYD_6280_MONOMER or MetaCyc_GBYD_3425_MONOMER or MetaCyc_GBYD_3426_MONOMER or MetaCyc_GBYD_989_MONOMER
   KEGG R01067, R01830

21. sedoheptulose-7-phosphate:D-glyceraldehyde-3-phosphate glyceronetransferase, EC 2.2.1.2
   D-erythrose 4-phosphate(2-) + beta-D-fructofuranose 6-phosphate(2-) <=> sedoheptulose 7-phosphate(2-) + D-glyceraldehyde 3-phosphate  (intracellular)
   Genes: AZL_024980 or MetaCyc_GBYD_2540_MONOMER
   KEGG R01827, R08575

22. ATP:D-fructose-6-phosphate 1-phosphotransferase, EC 2.7.1.11
   H(+) + D-fructofuranose 1,6-bisphosphate(4-) + ADP <=> ATP + beta-D-fructofuranose 6-phosphate(2-)  (intracellular)
   Genes: AZL_017430 or AZL_010940 or MetaCyc_GBYD_1769_MONOMER
   KEGG R00756, R04779

23. D-Fructose-1,6-bisphosphate 1-phosphohydrolase, EC 3.1.3.11
   H2O + D-fructofuranose 1,6-bisphosphate(4-) <=> beta-D-fructofuranose 6-phosphate(2-) + phosphate  (intracellular)
   Genes: AZL_010940 or AZL_017430 or MetaCyc_GBYD_1113_MONOMER
   KEGG R00762, R04780

24. alpha-D-Glucose 6-phosphate ketol-isomerase, EC 5.3.1.9
   beta-D-fructofuranose 6-phosphate(2-) <=> alpha-D-glucose 6-phosphate(2-)  (intracellular)
   Genes: AZL_007010 or MetaCyc_GBYD_716_MONOMER
   KEGG R02740

25. ADP:D-fructose-6-phosphate 1-phosphotransferase, EC 2.7.1.146
   H(+) + AMP + D-fructofuranose 1,6-bisphosphate(4-) <=> ADP + beta-D-fructofuranose 6-phosphate(2-)  (intracellular)
   Genes: AZL_010940 or AZL_017430
   KEGG R05805, R09084

26. D-glucose:ubiquinone oxidoreductase, EC 1.1.5.2
   D-glucono-1,5-lactone + Ubiquinol <=> D-glucopyranose + Ubiquinone  (intracellular)
   Genes: AZL_e01560
   KEGG R06620

27. D-glucose:acceptor 1-oxidoreductase, EC 1.1.99.10, 1.1.99.35
   AH2 + D-glucono-1,5-lactone <=> D-glucopyranose + an oxidized electron acceptor  (intracellular)
   Genes: AZL_e01560
   KEGG R00305

28. ATP:2-dehydro-D-gluconate 6-phosphate, EC 2.7.1.13
   H(+) + 6-phospho-2-dehydro-D-gluconate(3-) + ADP <=> ATP + 2-dehydro-D-gluconate  (intracellular)
   KEGG R02658

29. ATP:(R)-glycerate 2-phosphotransferase, EC 2.7.1.165, 2.7.1.31
   H(+) + 2-phospho-D-glycerate + ADP <=> D-glycerate + ATP  (intracellular)
   Genes: MetaCyc_GBYD_3810_MONOMER
   KEGG R08572

30. glyceraldehyde ferredoxin oxidoreductase, EC 1.2.7.5
   H(+) + reduced ferredoxin + D-glycerate <=> oxidized ferredoxin + H2O + D-glyceraldehyde  (intracellular)
   Genes: AZL_b04690
   KEGG R08571

Genes: AZL_009650, MetaCyc_GBYD_982_MONOMER, AZL_017430, AZL_010940, MetaCyc_GBYD_1769_MONOMER, MetaCyc_GBYD_1113_MONOMER, AZL_007010, MetaCyc_GBYD_716_MONOMER, AZL_e04020, MetaCyc_GBYD_6221_MONOMER, AZL_b03490, AZL_b05870, AZL_a04150, AZL_b05810, MetaCyc_GBYD_4694_MONOMER, MetaCyc_GBYD_3370_MONOMER, AZL_022350, AZL_e01800, MetaCyc_GBYD_5993_MONOMER, MetaCyc_GBYD_2273_MONOMER, AZL_009720, AZL_a04640, AZL_a04650, AZL_f00450, AZL_f00460, MetaCyc_GBYD_6280_MONOMER, MetaCyc_GBYD_3425_MONOMER, MetaCyc_GBYD_3426_MONOMER, MetaCyc_GBYD_989_MONOMER, AZL_010080, MetaCyc_GBYD_1025_MONOMER, AZL_015270, MetaCyc_GBYD_1553_MONOMER, AZL_a09910, MetaCyc_GBYD_3966_MONOMER, AZL_d01340, MetaCyc_GBYD_5416_MONOMER, AZL_a09920, MetaCyc_GBYD_3967_MONOMER, AZL_b00250, AZL_d00380, MetaCyc_GBYD_5320_MONOMER, MetaCyc_GBYD_4133_MONOMER, AZL_a09340, MetaCyc_GBYD_6183_MONOMER, MetaCyc_GBYD_5119_MONOMER, MetaCyc_GBYD_3904_MONOMER, AZL_e01560, AZL_024980, MetaCyc_GBYD_2540_MONOMER, AZL_b04690, MetaCyc_GBYD_1897_MONOMER, MetaCyc_GBYD_5036_MONOMER, MetaCyc_GBYD_3810_MONOMER

Subsystem: Pentose phosphate pathway